Peptidoglycan biosynthesis in Patulibacter medicamentivorans

Class: Cell wall biogenesis. Proteins placed by automatic annotation (unreviewed entries).

Member: D-alanine--D-alanine ligase (EC 6.3.2.4). Genes: ddl (PAI11_04350, H0E0X7), ddl (PAI11_34520, H0E9D5), ddl (PAI11_35230, H0E9K4)
  2 D-alanine + ATP = D-alanyl-D-alanine + ADP + phosphate + H(+) [RHEA:11224]
Member: UDP-N-acetylmuramate dehydrogenase (EC 1.3.1.98). Genes: murB (PAI11_07480, H0E1T6)
  UDP-N-acetyl-alpha-D-muramate + NADP(+) = UDP-N-acetyl-3-O-(1-carboxyvinyl)-alpha-D-glucosamine + NADPH + H(+) [RHEA:12248]
Member: UDP-N-acetylmuramoyl-L-alanine--D-glutamate ligase (EC 6.3.2.9). Genes: murD (PAI11_30710, H0E8B0)
  UDP-N-acetyl-alpha-D-muramoyl-L-alanine + D-glutamate + ATP = UDP-N-acetyl-alpha-D-muramoyl-L-alanyl-D-glutamate + ADP + phosphate + H(+) [RHEA:16429]
Member: UDP-N-acetylglucosamine 1-carboxyvinyltransferase (EC 2.5.1.7). Genes: murA (PAI11_13230, H0E3F5)
  phosphoenolpyruvate + UDP-N-acetyl-alpha-D-glucosamine = UDP-N-acetyl-3-O-(1-carboxyvinyl)-alpha-D-glucosamine + phosphate [RHEA:18681]
Member: UDP-N-acetylmuramate--L-alanine ligase (EC 6.3.2.8). Genes: murC (PAI11_20550, H0E5G4)
  UDP-N-acetyl-alpha-D-muramate + L-alanine + ATP = UDP-N-acetyl-alpha-D-muramoyl-L-alanine + ADP + phosphate + H(+) [RHEA:23372]
Member: UDP-N-acetylmuramoyl-L-alanyl-D-glutamate--2,6-diaminopimelate ligase (EC 6.3.2.13). Genes: murE (PAI11_19440, H0E557)
  UDP-N-acetyl-alpha-D-muramoyl-L-alanyl-D-glutamate + meso-2,6-diaminopimelate + ATP = UDP-N-acetyl-alpha-D-muramoyl-L-alanyl-gamma-D-glutamyl-meso-2,6-diaminopimelate + ADP + phosphate + H(+) [RHEA:23676]
Member: UDP-N-acetylmuramoyl-tripeptide--D-alanyl-D-alanine ligase (EC 6.3.2.10). Genes: murF (PAI11_19450, H0E558), murF (PAI11_34500, H0E9D3)
  D-alanyl-D-alanine + UDP-N-acetyl-alpha-D-muramoyl-L-alanyl-gamma-D-glutamyl-meso-2,6-diaminopimelate + ATP = UDP-N-acetyl-alpha-D-muramoyl-L-alanyl-gamma-D-glutamyl-meso-2,6-diaminopimeloyl-D-alanyl-D-alanine + ADP + phosphate + H(+) [RHEA:28374]
Member: phospho-N-acetylmuramoyl-pentapeptide-transferase (EC 2.7.8.13). Genes: mraY (PAI11_19460, H0E559)
  UDP-N-acetyl-alpha-D-muramoyl-L-alanyl-gamma-D-glutamyl-meso-2,6-diaminopimeloyl-D-alanyl-D-alanine + di-trans,octa-cis-undecaprenyl phosphate = di-trans,octa-cis-undecaprenyl diphospho-N-acetyl-alpha-D-muramoyl-L-alanyl-D-glutamyl-meso-2,6-diaminopimeloyl-D-alanyl-D-alanine + UMP [RHEA:28386]
Member: undecaprenyldiphospho-muramoylpentapeptide beta-N-acetylglucosaminyltransferase (EC 2.4.1.227). Genes: murG (PAI11_20690, H0E5H8)
  di-trans,octa-cis-undecaprenyl diphospho-N-acetyl-alpha-D-muramoyl-L-alanyl-D-glutamyl-meso-2,6-diaminopimeloyl-D-alanyl-D-alanine + UDP-N-acetyl-alpha-D-glucosamine = di-trans,octa-cis-undecaprenyl diphospho-[N-acetyl-alpha-D-glucosaminyl-(1->4)]-N-acetyl-alpha-D-muramoyl-L-alanyl-D-glutamyl-meso-2,6-diaminopimeloyl-D-alanyl-D-alanine + UDP + H(+) [RHEA:31227]
Member: lipid II isoglutaminyl synthase (glutamine-hydrolyzing) (EC 6.3.5.13); glutaminase (EC 3.5.1.2). Genes: gatD (PAI11_10890, H0E2S6)
  beta-D-GlcNAc-(1->4)-Mur2Ac(oyl-L-Ala-gamma-D-Glu-L-Lys-D-Ala-D-Ala)-di-trans,octa-cis-undecaprenyl diphosphate + L-glutamine + ATP + H2O = beta-D-GlcNAc-(1->4)-Mur2Ac(oyl-L-Ala-D-isoglutaminyl-L-Lys-D-Ala-D-Ala)-di-trans,octa-cis-undecaprenyl diphosphate + L-glutamate + ADP + phosphate + H(+) [RHEA:57928]
  L-glutamine + H2O = L-glutamate + NH4(+) [RHEA:15889]
Member: lipid II isoglutaminyl synthase (glutamine-hydrolyzing) (EC 6.3.5.13). Genes: murT (PAI11_10870, H0E2S4)
  beta-D-GlcNAc-(1->4)-Mur2Ac(oyl-L-Ala-gamma-D-Glu-L-Lys-D-Ala-D-Ala)-di-trans,octa-cis-undecaprenyl diphosphate + L-glutamine + ATP + H2O = beta-D-GlcNAc-(1->4)-Mur2Ac(oyl-L-Ala-D-isoglutaminyl-L-Lys-D-Ala-D-Ala)-di-trans,octa-cis-undecaprenyl diphosphate + L-glutamate + ADP + phosphate + H(+) [RHEA:57928]
  beta-D-GlcNAc-(1->4)-Mur2Ac(oyl-L-Ala-gamma-D-O-P-Glu-L-Lys-D-Ala-D-Ala)-di-trans,octa-cis-undecaprenyl diphosphate + NH4(+) = beta-D-GlcNAc-(1->4)-Mur2Ac(oyl-L-Ala-D-isoglutaminyl-L-Lys-D-Ala-D-Ala)-di-trans,octa-cis-undecaprenyl diphosphate + phosphate + H(+) [RHEA:57932]
  beta-D-GlcNAc-(1->4)-Mur2Ac(oyl-L-Ala-gamma-D-Glu-L-Lys-D-Ala-D-Ala)-di-trans,octa-cis-undecaprenyl diphosphate + ATP = beta-D-GlcNAc-(1->4)-Mur2Ac(oyl-L-Ala-gamma-D-O-P-Glu-L-Lys-D-Ala-D-Ala)-di-trans,octa-cis-undecaprenyl diphosphate + ADP [RHEA:59488]
Member: UDP-N-acetyl-alpha-D-muramoyl-L-alanyl-L-glutamate epimerase (EC 5.1.1.23). Genes: murL (PAI11_33860, H0E969)
  UDP-N-acetyl-alpha-D-muramoyl-L-alanyl-L-glutamate + ATP + H2O = UDP-N-acetyl-alpha-D-muramoyl-L-alanyl-D-glutamate + AMP + diphosphate + H(+) [RHEA:58812]
Other members. Genes: PAI11_02760 (H0E0G8), PAI11_09900 (H0E2H7), PAI11_11950 (H0E328), PAI11_13440 (H0E3H3), PAI11_20620 (H0E5H1), PAI11_40310 (H0EB06)
